7,8-dihydroneopterin triphosphate biosynthesis in Tyto alba

Class: Cofactor biosynthesis. Proteins placed by automatic annotation (unreviewed entries).

Sub-pathway: 7,8-dihydroneopterin triphosphate from GTP
Step 1 of 1: GTP cyclohydrolase I (EC 3.5.4.16). Genes: N341_06460 (A0A093EL44)
  GTP + H2O = 7,8-dihydroneopterin 3'-triphosphate + formate + H(+) [RHEA:17473]
